# Phytohormone action > ethylene > perception and signal transduction > EIN3 transcription factor activity

Organism: Lotus japonicus
Source: MapMan bin assignment (MapMan store resource 543)

Phytohormone action > ethylene > perception and signal transduction > EIN3 transcription factor activity > transcription factor (EIN3/EIL) (3):
lotjagi3g1v0308800_lc, lotjagi1g1v0056400, lotjagi6g1v0191500

Phytohormone action > ethylene > perception and signal transduction > EIN3 transcription factor activity > substrate(EIN3) adaptor of regulatory SCF ubiquitin ligase (EBF) (3):
lotjagi1g1v0383800, lotjagi4g1v0271800, lotjagi5g1v0060200

Identifier: 11.5.2.8
Parent bin: Phytohormone action > ethylene > perception and signal transduction
Child terms with annotated genes: Phytohormone action > ethylene > perception and signal transduction > EIN3 transcription factor activity > transcription factor (EIN3/EIL) (3); Phytohormone action > ethylene > perception and signal transduction > EIN3 transcription factor activity > substrate(EIN3) adaptor of regulatory SCF ubiquitin ligase (EBF) (3)
